Organism: Halapricum salinum. Proteins placed by automatic annotation (unreviewed entries).

Sub-pathway: sn-glycerol 3-phosphate from glycerol
Step 1 of 1: glycerol kinase (EC 2.7.1.30). Genes: glpK (DV733_16545, A0A4D6HFK0)
  glycerol + ATP = sn-glycerol 3-phosphate + ADP + H(+) [RHEA:21644]

Sub-pathway: glycerone phosphate from sn-glycerol 3-phosphate (anaerobic route)
Step 1 of 1: glycerol-3-phosphate dehydrogenase (EC 1.1.5.3). Genes: glpA (DV733_16550, A0A4D6HFB2)
  a quinone + sn-glycerol 3-phosphate = dihydroxyacetone phosphate + a quinol [RHEA:18977]

Pathway: glycerol degradation via glycerol kinase pathway (polyol metabolism) in Halapricum salinum.
